Protoporphyrin-IX biosynthesis in Adineta steineri

Class: Porphyrin-containing compound metabolism. Proteins placed by automatic annotation (unreviewed entries).

Sub-pathway: 5-aminolevulinate from glycine
Step 1 of 1: 5-aminolevulinate synthase (EC 2.3.1.37). Genes: QVE165_LOCUS11603 (A0A814CGY6), QVE165_LOCUS26641 (A0A815QCD4)
  succinyl-CoA + glycine + H(+) = 5-aminolevulinate + CO2 + CoA [RHEA:12921]

Sub-pathway: coproporphyrinogen-III from 5-aminolevulinate
Step 1 of 4: porphobilinogen synthase (EC 4.2.1.24). Genes: QVE165_LOCUS35410 (A0A814PLB1), QVE165_LOCUS35516 (A0A815J763)
  2 5-aminolevulinate = porphobilinogen + 2 H2O + H(+) [RHEA:24064]
Step 4 of 4: uroporphyrinogen decarboxylase (EC 4.1.1.37). Genes: QVE165_LOCUS38222 (A0A815M8M0), QVE165_LOCUS59577 (A0A815SNP6)
  uroporphyrinogen III + 4 H(+) = coproporphyrinogen III + 4 CO2 [RHEA:19865]
  uroporphyrinogen I + 4 H(+) = coproporphyrinogen I + 4 CO2 [RHEA:31239]

Sub-pathway: protoporphyrin-IX from protoporphyrinogen-IX
Step 1 of 1: protoporphyrinogen oxidase (EC 1.3.3.4). Genes: QVE165_LOCUS25080 (A0A814V9J8), QVE165_LOCUS25390 (A0A815BHP4)
  protoporphyrinogen IX + 3 O2 = protoporphyrin IX + 3 H2O2 [RHEA:25576]

Not placed at a step:
Other members. Genes: QVE165_LOCUS5042 (A0A813U2R4), QVE165_LOCUS49577 (A0A815Z2U9)
